One subsystem of AGORA2 Megamonas rupellensis DSM 19944, a genome-scale metabolic model of Megamonas rupellensis DSM 19944, version 2.01: 3 reactions and 4 genes.
Reactions are grouped by the subsystem they have in other AGORA2 strains.

1. Acetyl Coenzyme A Carboxylase, EC 6.4.1.2
   Acetyl-CoA + ATP + Bicarbonate => ADP + H+ + Malonyl-CoA + phosphate  (cytoplasm)
   Genes: F553_RS0108965

2. Malonyl Coenzyme A-Acp Transacylase, EC 2.3.1.85
   acyl carrier protein + Malonyl-CoA <=> CoA + Malonyl-[acyl-carrier protein]  (cytoplasm)
   Genes: fabD

3. Acetyl Coenzyme A Acp Transacylase, EC 2.3.1.38
   acyl carrier protein + Acetyl-CoA <=> Acetyl-ACP + CoA  (cytoplasm)
   Genes: fabF and F553_RS0103820

Subsystem: Fatty acid oxidation